L-lysine degradation via saccharopine pathway in Anaplasma platys

Class: Amino-acid degradation. Proteins placed by automatic annotation (unreviewed entries).

Sub-pathway: glutaryl-CoA from L-lysine
Step 6 of 6: dihydrolipoyllysine-residue succinyltransferase (EC 2.3.1.61). Genes: sucB (ANPL_04145, A0A858PZ49)
  N(6)-[(R)-dihydrolipoyl]-L-lysyl-[protein] + succinyl-CoA = N(6)-[(R)-S(8)-succinyldihydrolipoyl]-L-lysyl-[protein] + CoA [RHEA:15213]
